# Phenylalanine, tyrosine and tryptophan biosynthesis - Sphingopyxis fribergensis
KEGG pathway sphk00400
Organism: Sphingopyxis fribergensis (Prokaryotes > Bacteria > Alphaproteobacteria > Sphingopyxis)
Genes are placed on KEGG's reference pathway by orthology. The organism may not use every step.
Class: Metabolism > Amino acid metabolism

Shikimate pathway, phosphoenolpyruvate + erythrose-4P => chorismate (module M00022, complete in this genome):
(1) Phosphoenolpyruvate + D-Erythrose 4-phosphate => 2-Dehydro-3-deoxy-D-arabino-heptonate 7-phosphate. Phosphoenolpyruvate + D-Erythrose 4-phosphate + H2O <=> 2-Dehydro-3-deoxy-D-arabino-heptonate 7-phosphate + Orthophosphate (R01826, EC 2.5.1.54). Catalysed by 3-deoxy-7-phosphoheptulonate synthase: SKP52_03450.
(2) 2-Dehydro-3-deoxy-D-arabino-heptonate 7-phosphate => 3-Dehydroquinate. 2-Dehydro-3-deoxy-D-arabino-heptonate 7-phosphate <=> 3-Dehydroquinate + Orthophosphate (R03083, EC 4.2.3.4). Catalysed by 3-dehydroquinate synthase: aroB (SKP52_16220).
(3) 3-Dehydroquinate <=> 3-Dehydroshikimate. 3-Dehydroquinate <=> 3-Dehydroshikimate + H2O (R03084, EC 4.2.1.10). Catalysed by 3-dehydroquinate dehydratase II: SKP52_06495.
(4) 3-Dehydroshikimate <=> Shikimate. Shikimate + NADP+ <=> 3-Dehydroshikimate + NADPH + H+ (R02413, EC 1.1.1.25). Catalysed by shikimate dehydrogenase: aroE (SKP52_20805).
(5) Shikimate => Shikimate 3-phosphate. ATP + Shikimate <=> ADP + Shikimate 3-phosphate (R02412, EC 2.7.1.71). Catalysed by shikimate kinase: SKP52_16215.
(6) Shikimate 3-phosphate <=> 5-O-(1-Carboxyvinyl)-3-phosphoshikimate. Phosphoenolpyruvate + Shikimate 3-phosphate <=> Orthophosphate + 5-O-(1-Carboxyvinyl)-3-phosphoshikimate (R03460, EC 2.5.1.19). Catalysed by 3-phosphoshikimate 1-carboxyvinyltransferase: aroA (SKP52_11395).
(7) 5-O-(1-Carboxyvinyl)-3-phosphoshikimate => Chorismate. 5-O-(1-Carboxyvinyl)-3-phosphoshikimate <=> Chorismate + Orthophosphate (R01714, EC 4.2.3.5). Catalysed by chorismate synthase: aroC (SKP52_04990).

Tryptophan biosynthesis, chorismate => tryptophan (module M00023, complete in this genome):
(1) Chorismate => Anthranilate. Chorismate + Ammonia <=> Anthranilate + Pyruvate + H2O (R00985, EC 4.1.3.27). Catalysed by anthranilate synthase component I: trpE (SKP52_09230); anthranilate synthase component II: trpG (SKP52_09240). Alternatively: Chorismate + L-Glutamine <=> Anthranilate + Pyruvate + L-Glutamate (R00986, EC 4.1.3.27). Catalysed by anthranilate synthase component I: trpE; anthranilate synthase component II: trpG.
(2) Anthranilate <=> N-(5-Phospho-D-ribosyl)anthranilate. N-(5-Phospho-D-ribosyl)anthranilate + Diphosphate <=> Anthranilate + 5-Phospho-alpha-D-ribose 1-diphosphate (R01073, EC 2.4.2.18). Catalysed by anthranilate phosphoribosyltransferase: trpD (SKP52_09245).
(3) N-(5-Phospho-D-ribosyl)anthranilate <=> 1-(2-Carboxyphenylamino)-1-deoxy-D-ribulose 5-phosphate (R03509, EC 5.3.1.24). Catalysed by phosphoribosylanthranilate isomerase: trpF (SKP52_09940).
(4) 1-(2-Carboxyphenylamino)-1-deoxy-D-ribulose 5-phosphate <=> Indoleglycerol phosphate. 1-(2-Carboxyphenylamino)-1-deoxy-D-ribulose 5-phosphate <=> Indoleglycerol phosphate + CO2 + H2O (R03508, EC 4.1.1.48). Catalysed by indole-3-glycerol phosphate synthase: trpC (SKP52_09250).
(5) Indoleglycerol phosphate <=> L-Tryptophan. L-Serine + Indoleglycerol phosphate <=> L-Tryptophan + D-Glyceraldehyde 3-phosphate + H2O (R02722, EC 4.2.1.20). Catalysed by tryptophan synthase alpha chain: trpA (SKP52_09950); tryptophan synthase beta chain: trpB (SKP52_09945).

Phenylalanine biosynthesis, chorismate => phenylpyruvate => phenylalanine (module M00024, partly present):
(1) Chorismate <=> Prephenate (R01715, EC 5.4.99.5). Catalysed by chorismate mutase: SKP52_07135.
(2) Prephenate => Phenylpyruvate. Prephenate <=> Phenylpyruvate + H2O + CO2 (R01373, EC 4.2.1.51). Catalysed by prephenate dehydratase: SKP52_04765.
(3) Phenylpyruvate <=> L-Phenylalanine. L-Phenylalanine + 2-Oxoglutarate <=> Phenylpyruvate + L-Glutamate (R00694, EC 2.6.1.1, 2.6.1.9). Catalysed by aspartate aminotransferase: aatA (SKP52_17765); histidinol-phosphate aminotransferase: hisC (SKP52_20580).

Further reactions:
* Prephenate <=> 3-(4-Hydroxyphenyl)pyruvate. Prephenate + NAD+ <=> 3-(4-Hydroxyphenyl)pyruvate + CO2 + NADH + H+ (R01728, EC 1.3.1.12). Catalysed by cyclohexadieny/prephenate dehydrogenase: SKP52_20575.
* 3-(4-Hydroxyphenyl)pyruvate <=> L-Tyrosine. L-Tyrosine + 2-Oxoglutarate <=> 3-(4-Hydroxyphenyl)pyruvate + L-Glutamate (R00734, EC 2.6.1.1, 2.6.1.9). Catalysed by aspartate aminotransferase: aatA; histidinol-phosphate aminotransferase: hisC.
* L-Arogenate => L-Tyrosine. L-Arogenate + NAD+ <=> L-Tyrosine + CO2 + NADH + H+ (R00732, EC 1.3.1.43). Catalysed by cyclohexadieny/prephenate dehydrogenase: SKP52_20575.
* L-Arogenate => L-Phenylalanine. L-Arogenate <=> L-Phenylalanine + H2O + CO2 (R00691, EC 4.2.1.51). Catalysed by prephenate dehydratase: SKP52_04765.
* Shikimate <=> 3-Dehydroshikimate. Shikimate + PQQ <=> 3-Dehydroshikimate + PQQH2 (R02415, EC 1.1.5.8). Catalysed by quinate dehydrogenase (quinone): SKP52_01135.
* Indoleglycerol phosphate <=> Indole. Indoleglycerol phosphate <=> Indole + D-Glyceraldehyde 3-phosphate (R02340, EC 4.2.1.20). Catalysed by tryptophan synthase alpha chain: trpA; tryptophan synthase beta chain: trpB.
* Indole => L-Tryptophan. L-Serine + Indole <=> L-Tryptophan + H2O (R00674, EC 4.2.1.20). Catalysed by tryptophan synthase alpha chain: trpA; tryptophan synthase beta chain: trpB.
* L-Phenylalanine => L-Tyrosine. Tetrahydrobiopterin + L-Phenylalanine + Oxygen <=> Dihydrobiopterin + L-Tyrosine + H2O (R01795, EC 1.14.16.1). Catalysed by phenylalanine-4-hydroxylase: phhA2 (SKP52_17450), phhA1 (SKP52_06925).
* Quinate <=> 3-Dehydroquinate. Quinate + PQQ <=> PQQH2 + 3-Dehydroquinate (R01873, EC 1.1.5.8). Catalysed by quinate dehydrogenase (quinone): SKP52_01135.

Modules complete in this genome:
* Shikimate pathway, phosphoenolpyruvate + erythrose-4P => chorismate (M00022)
* Tryptophan biosynthesis, chorismate => tryptophan (M00023)
